UDP-alpha-D-xylose biosynthesis in Halobellus salinus

Class: Nucleotide-sugar biosynthesis. Proteins placed by automatic annotation (unreviewed entries).

Other members. Genes: GCM10008995_02360 (A0A830E706), GCM10008995_09720 (A0A830EDP4)
